NADH dehydrogenase in Lignipirellula cremea Pla85 3 4

Genome GCF_007751035.1 (Planctomycetota); 14 of 15 orthologous groups present.

- NuoB, NADH:ubiquinone oxidoreductase 20 kD subunit (chain B) or related Fe-S oxidoreductase (COG0377; EC 7.1.1.2): Pla8534_RS09865 (WP_145052214.1, 179 aa)
- NuoD, NADH:ubiquinone oxidoreductase 49 kD subunit (chain D) (COG0649; EC 7.1.1.2): Pla8534_RS09880 (WP_145052223.1, 407 aa), Pla8534_RS16915 (WP_145054320.1, 400 aa)
- NuoK, NADH:ubiquinone oxidoreductase subunit 11 or 4L (chain K) (COG0713; EC 7.1.1.2): Pla8534_RS09915 (WP_145052244.1, 148 aa), Pla8534_RS15960 (WP_145054152.1, 110 aa)
- NuoA, NADH:ubiquinone oxidoreductase subunit 3 (chain A) (COG0838; EC 7.1.1.2): Pla8534_RS09860 (WP_145052211.1, 138 aa), Pla8534_RS16905 (WP_145054318.1, 231 aa)
- NuoJ, NADH:ubiquinone oxidoreductase subunit 6 (chain J) (COG0839; EC 7.1.1.2): Pla8534_RS09910 (WP_145052241.1, 394 aa), Pla8534_RS15965 (WP_145054153.1, 340 aa)
- NuoC, NADH:ubiquinone oxidoreductase 27 kD subunit (chain C) (COG0852; EC 7.1.1.2): Pla8534_RS09875 (WP_145052220.1, 166 aa), Pla8534_RS16910 (WP_145054319.1, 173 aa)
- NuoH, NADH:ubiquinone oxidoreductase subunit 1 (chain H) (COG1005; EC 7.1.1.2): Pla8534_RS09900 (WP_145052235.1, 402 aa), Pla8534_RS15970 (WP_231756629.1, 417 aa)
- NuoN, NADH:ubiquinone oxidoreductase subunit 2 (chain N) (COG1007; EC 7.1.1.2): Pla8534_RS09930 (WP_197443148.1, 537 aa), Pla8534_RS15945 (WP_145054150.1, 662 aa)
- NuoM, NADH:ubiquinone oxidoreductase subunit 4 (chain M) (COG1008; EC 7.1.1.2): Pla8534_RS09925 (WP_145052250.1, 542 aa), Pla8534_RS15950 (WP_197443324.1, 779 aa), Pla8534_RS33740 (WP_197442792.1, 493 aa)
- NuoL, Membrane H+-translocase/NADH:ubiquinone oxidoreductase subunit 5 (chain L)/Multisubunit Na+/H+ antiporter, MnhA subunit (COG1009; EC 7.1.1.2): Pla8534_RS00570 (WP_197442868.1, 534 aa), Pla8534_RS15955 (WP_145054151.1, 909 aa), Pla8534_RS33735 (WP_145058520.1, 462 aa), Pla8534_RS37035 (WP_197443147.1, 908 aa)
- NuoG, NADH dehydrogenase/NADH:ubiquinone oxidoreductase 75 kD subunit (chain G) (COG1034; EC 7.1.1.2): Pla8534_RS09895 (WP_145052232.1, 540 aa)
- NuoI, Formate hydrogenlyase subunit 6/NADH:ubiquinone oxidoreductase 23 kD subunit (chain I) (COG1143; EC 7.1.1.2): Pla8534_RS06610 (WP_145050467.1, 132 aa), Pla8534_RS08175 (WP_145051308.1, 175 aa), Pla8534_RS09905 (WP_145052238.1, 179 aa), Pla8534_RS33580 (WP_145058466.1, 1198 aa)
- NuoF, NADH:ubiquinone oxidoreductase, NADH-binding 51 kD subunit (chain F) (COG1894; EC 7.1.1.2): Pla8534_RS09890 (WP_145052229.1, 448 aa)
- NuoE, NADH:ubiquinone oxidoreductase 24 kD subunit (chain E) (COG1905; EC 7.1.1.2): Pla8534_RS09885 (WP_145052226.1, 161 aa)
Not found in this genome: NDUFA12 (COG3761)
